Organism: Polynucleobacter cosmopolitanus. Proteins placed by automatic annotation (unreviewed entries).

Sub-pathway: UDP-N-acetyl-alpha-D-glucosamine from N-acetyl-alpha-D-glucosamine 1-phosphate
Step 1 of 1: UDP-N-acetylglucosamine diphosphorylase (EC 2.7.7.23); glucosamine-1-phosphate N-acetyltransferase (EC 2.3.1.157). Genes: glmU (AOC33_01745, A0A229FV14)
  N-acetyl-alpha-D-glucosamine 1-phosphate + UTP + H(+) = UDP-N-acetyl-alpha-D-glucosamine + diphosphate [RHEA:13509]
  alpha-D-glucosamine 1-phosphate + acetyl-CoA = N-acetyl-alpha-D-glucosamine 1-phosphate + CoA + H(+) [RHEA:13725]

Pathway: UDP-N-acetyl-alpha-D-glucosamine biosynthesis (nucleotide-sugar biosynthesis) in Polynucleobacter cosmopolitanus.
